Protein modification > phosphorylation > TKL protein kinase superfamily > URK kinase families > protein kinase (URK-1)
Selaginella moellendorffii, MapMan bin assignment (PLAZA 5.0)

Identifier: 18.4.1.29.1
Parent bin: Protein modification > phosphorylation > TKL protein kinase superfamily > URK kinase families

Genes assigned to this bin (1):
- SMO117G0165
